fructose 2,6-bisphosphate biosynthesis

Organism: Zea mays CML69
Source: MaizeGDB_E2P2_CML69 E2P2 pathway table (computationally predicted pathway/genome database)

Identifier: PWY66-423
Pathway class: Metabolic Regulator Biosynthesis
Evidence in the reference record: computational

Summary (from the reference record of this pathway):
General Background Fructose-2,6-bisphosphate is a potent allosteric regulator with dual simultaneous functions. It is an activator of phosphofructokinase and an inhibitor of fructose-1,6-bisphosphatase, the key rate-limiting enzymes of glycolysis and gluconeogenesis, respectively [PMID 1657152, 8393580, 7574501]. In plants β-D-fructose 2,6-bisphosphate is a key regulator of primary carbohydrate metabolism in photosynthetic tissues [PMID 10899575]. An increased concentration of intracellular β-D-fructose 2,6-bisphosphate increases glycolytic flux, while at low concentrations of the metabolite, there is a net increase in gluconeogenic flux [PMID 12379646]. The metabolic role of β-D-fructose 2,6-bisphosphate has great potential for therapeutic intervention in type II diabetes [PMID 11165514]. About this Pathway Mammals and plants have bifunctional 6-phosphofructo-2-kinase/fructose-2,6-bisphosphatases (PFK/FBPases) that catalyze both the synthesis and degradation of β-D-fructose 2,6-bisphosphate due to two independent catalytic domains in a single polypeptide chain. The kinase domain is localized within the amino-terminal part of the enzyme, and the bisphosphatase domain is in the carboxy-terminal region [PMID 16839880].TIGAR, a novel p53-inducible protein, only catalyzes the dephosphorylation of β-D-fructose 2,6-bisphosphate. In fungi two different enzymes catalyze the two functions. It has been suggested that the primary role of the enzyme is protection against oxidative stress [PMID 16839880]. It increases flux through gluconeogenesis, which increases the isomerization of β-D-fructofuranose 6-phosphate to D-glucopyranose 6-phosphate. The latter metabolite is diverted into the pentose phosphate pathway resulting in the generation of NADPH required for glutathione-peroxide redox reactions and glutathione-glutaredoxin redox reactions and production of glutathione, an important anti-oxidant.

Reactions in order:
1. H2O + β-D-fructose 2,6-bisphosphate => phosphate + β-D-fructofuranose 6-phosphate (EC 3.1.3.46; 3.1.3.46-RXN)
   enzyme: fructose-2,6-bisphosphate 2-phosphatase, encoded by Zm00020ab014150, Zm00020ab014160
   follows step 2
2. β-D-fructofuranose 6-phosphate + ATP => H+ + β-D-fructose 2,6-bisphosphate + ADP (EC 2.7.1.105; 6-PHOSPHOFRUCTO-2-KINASE-RXN)
   enzyme: 6-phosphofructo-2-kinase, encoded by Zm00020ab014150, Zm00020ab014160, Zm00020ab286240, Zm00020ab331980

Genes (4): Zm00020ab014150, Zm00020ab014160, Zm00020ab286240, Zm00020ab331980
